A KEGG organism pathway
Organism: Dietzia cinnamea (Prokaryotes > Bacteria > Actinomycetota > Dietzia)
Projected from a reference pathway through KEGG orthologs, so not all of it need apply to this organism.
Only part of this genome's gene assignments is listed here.

Reactions:
  Benzoyl phosphate => Benzoate. Benzoyl phosphate + H2O <=> Benzoate + Orthophosphate (R01421, EC 3.6.1.7). Catalysed by acylphosphatase: VYL96_09065.

The pathway described above: Aminobenzoate degradation - Dietzia cinnamea
KEGG pathway dcd00627
Class: Metabolism > Xenobiotics biodegradation and metabolism
